UDP-alpha-D-glucuronate biosynthesis in Acinetobacter beijerinckii CIP 110307

Class: Nucleotide-sugar biosynthesis. Proteins placed by automatic annotation (unreviewed entries).

Sub-pathway: UDP-alpha-D-glucuronate from UDP-alpha-D-glucose
Step 1 of 1: UDP-glucose 6-dehydrogenase (EC 1.1.1.22). Genes: F933_02412 (N9FKS3)
  UDP-alpha-D-glucose + 2 NAD(+) + H2O = UDP-alpha-D-glucuronate + 2 NADH + 3 H(+) [RHEA:23596]
